Amino Acid Metabolism in Alicyclobacillus ferrooxydans TC 34
Subsystem of EMBL GEMs Alicyclobacillus ferrooxydans TC 34, a genome-scale metabolic model of Alicyclobacillus ferrooxydans TC 34. It holds 5 reactions and 4 genes.
The model file names no subsystems; reactions are grouped by the subsystem or pathway that their identifiers have in BiGG, VMH, KEGG or MetaCyc, so a group may be only a fragment of its pathway.

- L-Alanine + H2O + NAD+ => H+ + NADH + Ammonium + Pyruvate in the cytosol. L-alanine dehydrogenase (EC 1.4.1.1), encoded by WP_054969273.1.
- 2-Oxoglutarate + L-Glutamine + 2 H+ + Ferredoxin (reduced form 4:2) => 2 L-Glutamate + Ferredoxin (oxidized form 4:2) in the cytosol. Glutamate synthase (Ferredoxin), encoded by WP_054967734.1.
- N2-Acetyl-L-ornithine + L-Glutamate <=> N-Acetyl-L-glutamate + Ornithine in the cytosol. Ornithine transacetylase (EC 2.3.1.35), encoded by WP_054968978.1.
- ATP + CoA + 4-Hydroxyphenylacetate => AMP + Diphosphate + 4 Hydroxyphenylacetyl CoA C29H42N7O18P3S in the cytosol. Phenylacetate-CoA ligase (hydroxyphenylacetate) (EC 6.2.1.-), encoded by WP_054968276.1.
- ATP + CoA + Indole 3 acetate => AMP + Diphosphate + S-2-(indol-3-yl)acetyl-CoA in the cytosol. Phenylacetate-CoA ligase (indoleacetate), encoded by WP_054968276.1.